Ribosome biogenesis in eukaryotes - Arsenophonus nasoniae
KEGG pathway ans03008
Organism: Arsenophonus nasoniae (Prokaryotes > Bacteria > Enterobacteria > Arsenophonus)
Projected from a reference pathway through KEGG orthologs, so not all of it need apply to this organism.
Class: Genetic Information Processing > Translation

Ribosomes are the cellular factories responsible for making proteins. In eukaryotes, ribosome biogenesis involves the production and correct assembly of four rRNAs and about 80 ribosomal proteins. It requires hundreds of factors not present in the mature particle. In the absence of these proteins, ribosome biogenesis is stalled and cell growth is terminated even under optimal growth conditions. The primary pre-rRNA transcript is assembled into the 90S pre-ribosome, which contains both 40S and 60S assembly factors. Within this complex, the pre-rRNA is cleaved. pre-60S ribosomes are subjected to several sequential processing steps in the nucleoplasm involving numerous assembly intermediates before it is exported to the cytoplasm and matured into the 60S ribosomal subunit. The pre-40S ribosome is matured to the small ribosomal subunit in the cytoplasm by cleavage.

Genes:
  rnc (ArsFIN_29660): Ribonuclease 3 [K03685; EC 3.1.26.3]
  orn (ArsFIN_04070): Oligoribonuclease [K13288; EC 3.1.-.-]
